Reactions with no subsystem in Schizosaccharomyces pombe (part 1 of 10)
Subsystem of Schizosaccharomyces_pombe (Yeast-Species-GEMs, models), a genome-scale metabolic model of Schizosaccharomyces pombe. It holds 1679 reactions and 339 genes.

1. 1,6-beta-glucan synthase
   UDP-D-glucose [cytoplasm] → (1->6)-beta-D-glucan [cell envelope] + H+ [cytoplasm] + UDP [cytoplasm]
   Genes: YEPB_SCHPO or YEOB_SCHPO

2. carbohydrate pseudoreaction
   0.758047 (1->3)-beta-D-glucan [cell envelope] + 0.253277 (1->6)-beta-D-glucan [cell envelope] + 0.366017 glycogen [cytoplasm] + 0.719993 mannan [cytoplasm] + 0.140037 trehalose [cytoplasm] → carbohydrate [cytoplasm]

3. biomass pseudoreaction
   55.3 ATP + 55.3 H2O + lipid + protein + carbohydrate + RNA + DNA + cofactor + ion → 55.3 ADP + biomass + 55.3 H+ + 55.3 phosphate  (cytoplasm)

4. 3-hexaprenyl-4,5-dihydroxybenzoate hydroxylase
   3-hexaprenyl-4-hydroxybenzoic acid + 0.5 oxygen → 3-hexaprenyl-4,5-dihydroxybenzoic acid  (cytoplasm)
   Genes: ADRO_SCHPO
   KEGG R06865; MetaNetX MNXR110601

5. 3-hexaprenyl-4,5-dihydroxybenzoate transport
   3-hexaprenyl-4,5-dihydroxybenzoic acid [cytoplasm] ⇌ 3-hexaprenyl-4,5-dihydroxybenzoic acid [mitochondrion]
   MetaNetX MNXR94863

6. 4-aminobenzoate synthase, EC 4.1.3.38
   4-amino-4-deoxychorismate → 4-aminobenzoate + H+ + pyruvate  (cytoplasm)
   Genes: PABC_SCHPO
   KEGG R05553; MetaNetX MNXR95436

7. 4-aminobenzoate transport
   4-aminobenzoate [cytoplasm] ⇌ 4-aminobenzoate [extracellular]
   MetaNetX MNXR94995

8. 4-aminobenzoate transport
   4-aminobenzoate [cytoplasm] ⇌ 4-aminobenzoate [mitochondrion]
   MetaNetX MNXR94995

9. D-lactate/pyruvate antiport
   (R)-lactate [cytoplasm] + pyruvate [mitochondrion] ⇌ (R)-lactate [mitochondrion] + pyruvate [cytoplasm]
   MetaNetX MNXR97839

10. pyruvate transport
   H+ [cytoplasm] + pyruvate [cytoplasm] → H+ [mitochondrion] + pyruvate [mitochondrion]
   Genes: MPC1_SCHPO and MPC2_SCHPO
   MetaNetX MNXR103385

11. L-Alanine:2-oxoglutarate aminotransferase, EC 2.6.1.2
   2-oxoglutarate + L-alanine ⇌ L-glutamate + pyruvate  (cytoplasm)
   Genes: ALAT_SCHPO
   KEGG R00258; MetaNetX MNXR95698
   Note: NOTES: added after new annotation (PR #142)

12. 2-keto-4-methylthiobutyrate transamination
   4-methylthio-2-oxobutanoate + L-glutamate → 2-oxoglutarate + L-methionine  (cytoplasm)
   Genes: AATR2_SCHPO or AATR3_SCHPO or AATR1_SCHPO or BCA1_SCHPO
   KEGG R07396; MetaNetX MNXR95923

13. taurine dioxygenase, EC 1.14.11.-
   2-oxoglutarate + oxygen + taurine → aminoacetaldehyde + carbon dioxide + H+ + succinate + sulphite  (cytoplasm)
   Genes: YP54_SCHPO
   MetaNetX MNXR104730

14. soluble fumarate reductase, EC 1.3.1.6
   FADH2 + fumarate ⇌ FAD + succinate  (cytoplasm)
   Genes: OSM1_SCHPO
   KEGG R00408; MetaNetX MNXR99636

15. fumarate reductase (FMN), EC 1.3.1.6
   FMNH2 + fumarate ⇌ FMN + succinate  (cytoplasm)
   Genes: OSM1_SCHPO
   KEGG R00408; MetaNetX MNXR99636

16. FMN reductase, EC 1.5.1.39
   FMN + H+ + NADH → FMNH2 + NAD  (cytoplasm)
   Genes: FMNR_SCHPO
   KEGG R05705; MetaNetX MNXR99607

17. FMNH2-dependent alkanesulfonate monooxygenase, EC 1.14.14.5
   FMNH2 + oxygen + 2-hydroxyethane-1-sulfonate → FMN + glycolaldehyde + H+ + H2O + sulphite  (cytoplasm)
   MetaNetX MNXR99485
   Note: NOTES: added after the Biolog update (PR #149); rhea:29715;2-hydroxyethane-1-sulfonate_S Source

18. FMN reductase, EC 1.5.1.39
   FMN + H+ + NADPH → FMNH2 + NADP(+)  (cytoplasm)
   Genes: FMNR_SCHPO
   KEGG R05706; MetaNetX MNXR99597

19. NADP(+) transport
   NADP(+) [cytoplasm] ⇌ NADP(+) [endoplasmic reticulum]
   MetaNetX MNXR101896

20. NADP(+) transport, cytoplasm-ER membrane
   NADP(+) [cytoplasm] ⇌ NADP(+) [endoplasmic reticulum membrane]
   MetaNetX MNXR101896

21. NADP(+) transport, cytoplasm-lipid particle
   NADP(+) [cytoplasm] ⇌ NADP(+) [lipid particle]
   MetaNetX MNXR101896

22. NADPH2:quinone oxidoreductase, EC 1.6.5.5
   H+ + NADPH + 2 quinone ⇌ NADP(+) + 2 1,4-benzosemiquinone  (cytoplasm)
   Genes: QOR_SCHPO
   KEGG R02364; MetaNetX MNXR107466
   Note: NOTES: added after new annotation (PR #142)

23. Benzil reductase ((S)-benzoin forming) IRC24 (EC 1.1.1.320) (Increased recombination centers protein 24)
   NADP(+) + (S)-benzoin ⇌ H+ + NADPH + benzil  (cytoplasm)
   Genes: YB45_SCHPO
   Note: NOTES: added after new annotation (PR #142)

24. Fe(II):NADP+ oxidoreductase, EC 1.16.1.7
   NADPH [cytoplasm] + 2 iron(3+) [vacuole] ⇌ H+ [cytoplasm] + 2 iron(2+) [cytoplasm] + NADP(+) [cytoplasm]
   Genes: COFI_SCHPO
   KEGG R09541; MetaNetX MNXR112960
   Note: NOTES: added after new annotation (PR #142)

25. iron (II) transport
   iron(2+) [cytoplasm] → iron(2+) [mitochondrion]
   Genes: YETC_SCHPO
   MetaNetX MNXR99505

26. Fe(II):oxygen oxidoreductase; Fe2+:oxygen oxidoreductase, EC 1.16.3.1
   4 H+ + 4 iron(2+) + oxygen ⇌ 2 H2O + 4 iron(3+)  (mitochondrion)
   Genes: FRDA_SCHPO
   KEGG R00078; MetaNetX MNXR99561
   Note: NOTES: added after new annotation (PR #142)

27. ion pseudoreaction
   3.04e-05 iron(2+) + 0.00363 potassium + 0.00397 sodium + 0.02 sulphate + 0.00129 chloride + 0.00273 Mn(2+) + 0.000748 Zn(2+) + 0.000217 Ca(2+) + 0.00124254 Mg(2+) + 0.000659 Cu2(+) → ion  (cytoplasm)
   Note: NOTES:added for BiomassUpdate (PR #174)

28. Pyridoxine:NADP+ 4-oxidoreductase, EC 1.1.1.65
   NADP(+) + pyridoxine ⇌ H+ + NADPH + pyridoxal  (cytoplasm)
   Genes: PLR2_SCHPO or YEZB_SCHPO or PLR1_SCHPO
   KEGG R01708; MetaNetX MNXR103366
   Note: NOTES: added after new annotation (PR #142)

29. Xylitol:NADP+ 4-oxidoreductase (L-xylulose-forming), EC 1.1.1.10
   H+ + NADPH + L-xylulose ⇌ NADP(+) + xylitol  (cytoplasm)
   KEGG R01904; MetaNetX MNXR105265
   Note: NOTES: added after the Biolog update (PR #149); rhea:17025;D-arabinose_C Source

30. (R)-2,3-Dihydroxy-3-methylbutanoate:NADP+ oxidoreductase (isomerizing), EC 1.1.1.86
   NADP(+) + (R)-2,3-dihydroxy-3-methylbutanoate ⇌ H+ + NADPH + 3-hydroxy-3-methyl-2-oxobutanoate  (cytoplasm)
   KEGG R04440; MetaNetX MNXR100904
   Note: NOTES: metabolites observed in metabolomics data (PR #156)

31. (R)-2,3-dihydroxy-3-methylbutanoate:NADP+ oxidoreductase (isomerizing), EC 1.1.1.383, 1.1.1.86
   NADP(+) + (R)-2,3-dihydroxy-3-methylbutanoate ⇌ H+ + NADPH + (2S)-2-acetolactate  (cytoplasm)
   KEGG R04439; MetaNetX MNXR97523
   Note: NOTES: metabolites observed in metabolomics data (PR #156)

32. D-xylose:DP+ 1-oxidoreductase, EC 1.1.1.179
   D-xylose + NADP(+) ⇌ H+ + NADPH + D-xylono-1,5-lactone  (cytoplasm)
   Genes: XDH_SCHPO
   KEGG R01430; MetaNetX MNXR105257

33. p-Cumic alcohol:DP+ oxidoreductase, EC 2.3.1.168
   H2O + NADP(+) + betaine aldehyde ⇌ 2 H+ + NADPH + betaine  (cytoplasm)
   Genes: BADH_SCHPO
   KEGG R04097; MetaNetX MNXR108654

34. p-cumic alcohol:D+ oxidoreductase, EC 1.2.1.8
   H2O + NAD + betaine aldehyde ⇌ 2 H+ + NADH + betaine  (cytoplasm)
   Genes: BADH_SCHPO
   KEGG R02565; MetaNetX MNXR96237

35. "1,2-Dihydronaphthalene-1,2-diol dehydrogenase", EC 1.5.1.30, 1.5.1.45
   NADP(+) + 1,2-dihydronaphthalene-1,2-diol → H+ + NADPH + naphthalene-1,2-diol  (cytoplasm)
   Genes: XDH_SCHPO
   KEGG R09520; MetaNetX MNXR99216

36. D-glucitol:DP+ oxidoreductase, EC 1.14.13.-
   H+ + L-sorbose + NADPH ⇌ D-glucitol + NADP(+)  (cytoplasm)
   Genes: YF3H_SCHPO or SOU1_SCHPO or YQ53_SCHPO or YQC8_SCHPO
   KEGG R10371; MetaNetX MNXR113722

37. D-sorbitol transport
   D-glucitol [extracellular] ⇌ D-glucitol [cytoplasm]
   Genes: GHT8_SCHPO or GHT6_SCHPO or GHT2_SCHPO or GHT8_SCHPO or GHT7_SCHPO or GHT3_SCHPO or GHT3_SCHPO or GHT1_SCHPO
   MetaNetX MNXR104288

38. L-rhamnose:DP+ 1-oxidoreductase, EC 3.5.1.10
   H+ + NADPH + L-rhamnono-1,4-lactone ⇌ NADP(+) + L-rhamnose  (cytoplasm)
   Genes: YLX6_SCHPO
   KEGG R00944; MetaNetX MNXR99669

39. L-rhamnose:D+ 1-oxidoreductase, EC 1.1.1.377, 1.1.1.378
   H+ + NADH + L-rhamnono-1,4-lactone ⇌ NAD + L-rhamnose  (cytoplasm)
   Genes: YLX6_SCHPO
   KEGG R10788; MetaNetX MNXR114104

40. xylitol transport
   xylitol [extracellular] ⇌ xylitol [cytoplasm]
   Genes: GHT8_SCHPO or GHT6_SCHPO or GHT2_SCHPO or GHT8_SCHPO or GHT7_SCHPO or GHT3_SCHPO or GHT3_SCHPO or GHT1_SCHPO or YI7H_SCHPO
   MetaNetX MNXR105264

41. riboflavin-5-phosphate phosphohydrolase, EC 3.1.3.2
   FMN + H2O ⇌ phosphate + riboflavin  (cytoplasm)
   Genes: PPA2_SCHPO or PPA3_SCHPO or PPA1_SCHPO
   KEGG R00548; MetaNetX MNXR95393
   Note: NOTES: added after new annotation (PR #142)

42. riboflavin transport
   riboflavin [cytoplasm] → riboflavin [mitochondrion]
   MetaNetX MNXR104033

43. glycoaldehyde transport
   glycolaldehyde [cytoplasm] ⇌ glycolaldehyde [mitochondrion]
   MetaNetX MNXR100061

44. glycoaldehyde transport
   glycolaldehyde [extracellular] ⇌ glycolaldehyde [cytoplasm]
   MetaNetX MNXR100061

45. sulfite transport
   sulphite [cytoplasm] → sulphite [extracellular]
   Genes: YHJ7_SCHPO or YHJ7_SCHPO or Schizosaccharomyces_pombe@Seq_393 or YHJ7_SCHPO
   MetaNetX MNXR104460

46. sulphite transport
   sulphite [cytoplasm] ⇌ sulphite [mitochondrion]
   Note: NOTES: added after Gapfilling (PR #185); MNXR104460

47. thiosulfate:cyanide sulfurtranserase, EC 2.8.1.1, 2.8.1.-
   hydrogen cyanide + thiosulfate ⇌ H+ + sulphite + thiocyanate  (mitochondrion)
   Genes: THTM_SCHPO or RDL_SCHPO
   KEGG R01931; MetaNetX MNXR96956
   Note: NOTES: added after new annotation (PR #142)

48. succinate transport
   succinate [extracellular] ⇌ succinate [cytoplasm]
   MetaNetX MNXR104619

49. O-Succinyl-L-homoserine succinate-lyase (deaminating; 2-oxobutanoate-forming), EC 2.5.1.48
   H2O + O-succinyl-L-homoserine ⇌ 2-oxobutanoate + ammonium + H+ + succinate  (cytoplasm)
   Genes: MET7_SCHPO
   KEGG R00999; MetaNetX MNXR104384
   Note: NOTES: added after new annotation (PR #142)

50. 2-oxobutanoate transporter
   2-oxobutanoate [cytoplasm] ⇌ 2-oxobutanoate [mitochondrion]
   MetaNetX MNXR94814

51. 2-aminobutanoate:2-oxoglutarate aminotransferase, EC 2.6.1.42
   2-oxobutanoate + L-glutamate ⇌ 2-oxoglutarate + 2-aminobutanoate  (cytoplasm)
   KEGG R10991; MetaNetX MNXR103594
   Note: NOTES: added after the Biolog update (PR #149); bigg:RE2034C;2-aminobutanoate_N Source

52. 2-oxoadipate and 2-oxoglutarate transport
   2-oxoadipic acid [mitochondrion] + 2-oxoglutarate [cytoplasm] ⇌ 2-oxoadipic acid [cytoplasm] + 2-oxoglutarate [mitochondrion]
   Genes: ODC_SCHPO
   MetaNetX MNXR94819

53. AKG transporter, mitochonrial
   2-oxoglutarate [cytoplasm] + citrate [mitochondrion] ⇌ 2-oxoglutarate [mitochondrion] + citrate [cytoplasm]
   Genes: YG1D_SCHPO
   MetaNetX MNXR95654

54. oxoglutarate/malate exchange
   (S)-malate [cytoplasm] + 2-oxoglutarate [mitochondrion] → (S)-malate [mitochondrion] + 2-oxoglutarate [cytoplasm]
   Genes: ODC_SCHPO
   MetaNetX MNXR95659

55. citrate transport
   (S)-malate [mitochondrion] + citrate [cytoplasm] ⇌ (S)-malate [cytoplasm] + citrate [mitochondrion]
   Genes: YFG5_SCHPO
   MetaNetX MNXR96753

56. alpha-ketoglutarate/malate transporter
   (S)-malate [extracellular] + 2-oxoglutarate [cytoplasm] ⇌ (S)-malate [cytoplasm] + 2-oxoglutarate [extracellular]
   MetaNetX MNXR95659

57. citrate/malate antiport
   (S)-malate [cytoplasm] + citrate [peroxisome] ⇌ (S)-malate [peroxisome] + citrate [cytoplasm]
   MetaNetX MNXR96753

58. malate/oxaloacetate shuttle
   (S)-malate [peroxisome] + oxaloacetate [cytoplasm] ⇌ (S)-malate [cytoplasm] + oxaloacetate [peroxisome]
   MetaNetX MNXR101346

59. L-malate transport
   (S)-malate [extracellular] ⇌ (S)-malate [cytoplasm]
   MetaNetX MNXR101367

60. citrate transport
   citrate [cytoplasm] + phosphoenolpyruvate [mitochondrion] ⇌ citrate [mitochondrion] + phosphoenolpyruvate [cytoplasm]
   Genes: YFG5_SCHPO
   MetaNetX MNXR96754

61. citrate transport
   citrate [cytoplasm] + isocitrate [mitochondrion] ⇌ citrate [mitochondrion] + isocitrate [cytoplasm]
   Genes: YFG5_SCHPO
   MetaNetX MNXR96755

62. citrate hydroxymutase, EC 4.2.1.-
   citrate ⇌ isocitrate  (mitochondrion)
   Genes: ACON2_SCHPO or ACON_SCHPO
   KEGG R01324; MetaNetX MNXR95384
   Note: NOTES: added after new annotation (PR #142)

63. citrate/isocitrate antiport
   citrate [cytoplasm] + isocitrate [peroxisome] ⇌ citrate [peroxisome] + isocitrate [cytoplasm]
   MetaNetX MNXR96755

64. Phosphoenolpyruvate transport in via proton symport
   H+ [extracellular] + phosphoenolpyruvate [extracellular] ⇌ H+ [cytoplasm] + phosphoenolpyruvate [cytoplasm]
   MetaNetX MNXR102493
   Note: NOTES: added after the Biolog update (PR #149); seed:rxn05630;phosphoenolpyruvate_P Source

65. citrate transport
   citrate [extracellular] ⇌ citrate [cytoplasm]
   MetaNetX MNXR96756

66. "acetyl-CoA:oxaloacetate C-acetyltransferase [(pro-S)-carboxymethyl-forming, ADP-phosphorylating]", EC 2.3.3.8, 4.1.3.6
   ATP + citrate + coenzyme A → acetyl-CoA + ADP + oxaloacetate + phosphate  (cytoplasm)
   Genes: ACL1_SCHPO or ACL2_SCHPO
   KEGG R00352; MetaNetX MNXR95268

67. serine O-acetyltransferase
   acetyl-CoA + L-serine → coenzyme A + O-acetyl-L-serine  (cytoplasm)
   Genes: (NAT1_SCHPO and YBL7_SCHPO and ARD1_SCHPO) or (NAT1_SCHPO and YBL7_SCHPO) or SAT_SCHPO
   KEGG R00586; MetaNetX MNXR104275

68. O-acetyl-L-serine transport
   O-acetyl-L-serine [cytoplasm] ⇌ O-acetyl-L-serine [mitochondrion]
   Note: NOTES: added after Gapfilling (PR #185); MNXR95416

69. O3-acetyl-L-serine:hydrogen-sulfide 2-amino-2-carboxyethyltransferase; O3-acetyl-L-serine acetate-lyase (adding hydrogen sulfide), EC 2.5.1.47
   O-acetyl-L-serine + hydrogen sulfide ⇌ acetate + L-cysteine  (mitochondrion)
   Genes: CYSKL_SCHPO
   KEGG R00897; MetaNetX MNXR97007
   Note: NOTES: added after new annotation (PR #142)

70. L-cysteine:sulfur-acceptor sulfurtransferase, EC 2.8.1.7
   (sulfur carrier)-H + L-cysteine ⇌ L-alanine + (sulfur carrier)-SH  (mitochondrion)
   Genes: NFS1_SCHPO
   KEGG R11528; MetaNetX MNXR114822
   Note: NOTES: added after new annotation (PR #142)

71. L-alanine transport
   L-alanine [mitochondrion] → L-alanine [cytoplasm]
   MetaNetX MNXR95706

72. 8-amino-7-oxononanoate synthase
   L-alanine + pimeloyl-CoA → 8-amino-7-oxononanoate + carbon dioxide + coenzyme A + 4 H+  (cytoplasm)
   KEGG R03210; MetaNetX MNXR95854

73. L-alanine transport
   H+ [extracellular] + L-alanine [extracellular] ⇌ H+ [cytoplasm] + L-alanine [cytoplasm]
   Genes: YI26_SCHPO or ISP5_SCHPO or PUT4_SCHPO or YCV4_SCHPO or AAT1_SCHPO or CAT1_SCHPO or YH81_SCHPO or YHE1_SCHPO or MEU22_SCHPO or CAT1_SCHPO
   MetaNetX MNXR95704

74. L-alanine transport in via proton symport
   H+ [cytoplasm] + L-alanine [cytoplasm] ⇌ H+ [vacuole] + L-alanine [vacuole]
   MetaNetX MNXR95704
   Note: NOTES: added after the Biolog update (PR #149); rhea:29443;L-alanine_N Source

75. Methionine aminopeptidase 2 (MAP 2) (MetAP 2) (EC 3.4.11.18) (Peptidase M)
   H2O + Met-Ala ⇌ L-methionine + L-alanine  (vacuole)
   Genes: MAP2_SCHPO or MAP1_SCHPO
   Note: NOTES: added after new annotation (PR #142)

76. L-methionine transport, vacuoluar
   L-methionine [cytoplasm] ⇌ L-methionine [vacuole]
   Note: NOTES: added after the Biolog update (PR #149); L-methionine_N Source

77. alanine racemase, EC 5.1.1.1
   L-alanine ⇌ D-alanine  (cytoplasm)
   Genes: ALR2_SCHPO or ALR1_SCHPO
   KEGG R00401; MetaNetX MNXR95693

78. 4-aminobutanoate:pyruvate aminotransferase, EC 2.6.1.96
   gamma-aminobutyrate + pyruvate ⇌ L-alanine + succinic semialdehyde  (cytoplasm)
   Genes: YGD3_SCHPO
   KEGG R10178; MetaNetX MNXR113544

79. acetyl-CoA transport
   acetyl-CoA [cytoplasm] ⇌ acetyl-CoA [nucleus]
   MetaNetX MNXR95223

80. diamine transaminase
   acetyl-CoA + spermine → coenzyme A + H+ + N(1)-acetylspermine  (cytoplasm)
   Genes: YFY2_SCHPO
   MetaNetX MNXR97455

81. spermidine acetyltransferase
   acetyl-CoA + spermidine → coenzyme A + H+ + N(1)-acetylspermidine  (cytoplasm)
   MetaNetX MNXR104491

82. Amino-Acid N-Acetyltransferase
   coenzyme A + H+ + N-acetyl-L-cysteine ⇌ acetyl-CoA + L-cysteine  (cytoplasm)
   MetaNetX MNXR103637
   Note: NOTES: added after the Biolog update (PR #149); bigg:RE2223M;N-acetyl-L-cysteine_S Source

83. acetyl-CoA:putrescine N-acetyltransferase, EC 2.3.1.57
   acetyl-CoA + putrescine → coenzyme A + H+ + N-acetylputrescine  (cytoplasm)
   Genes: ATS1_SCHPO
   KEGG R01154; MetaNetX MNXR103335

84. L-cystine transport
   H+ [extracellular] + L-cysteine [extracellular] ⇌ H+ [cytoplasm] + L-cysteine [cytoplasm]
   Genes: YI26_SCHPO or ISP5_SCHPO or AAT1_SCHPO or CAT1_SCHPO or YH81_SCHPO or YHE1_SCHPO or MEU22_SCHPO or CAT1_SCHPO
   MetaNetX MNXR97027

85. thiazole phosphate synthesis (ribose 5-phosphate)
   H+ + L-cysteine + L-glycine + O-acetyl-L-homoserine + ribose-5-phosphate → 4-methyl-5-(2-phosphonooxyethyl)thiazole + acetate + ammonium + carbon dioxide + gamma-aminobutyrate + 3 H2O + pyruvate  (cytoplasm)
   MetaNetX MNXR104860

86. acetate transport
   acetate [cytoplasm] ⇌ acetate [extracellular]
   Genes: MUG86_SCHPO
   MetaNetX MNXR95431

87. acetate transport
   acetate [cytoplasm] ⇌ acetate [nucleus]
   MetaNetX MNXR95431

88. N-Acyl-Aliphatic-L-Amino Acid Amidohydrolase, EC 3.5.1.14
   H2O + N(alpha)-acetyl-L-methionine ⇌ acetate + L-methionine  (cytoplasm)
   MetaNetX MNXR103709
   Note: NOTES: added after the Biolog update (PR #149); bigg:RE2640C;N(alpha)-acetyl-L-methionine_S Source

89. Carboxylic ester hydrolases, EC 3.1.1.-, 3.1.1.2
   acetate + H+ + Hydroquinone → H2O + 4-hydroxyphenyl acetate  (cytoplasm)
   MetaNetX MNXR110621
   Note: NOTES: metabolites observed in metabolomics data (PR #156)

90. acetate transport
   acetate [cytoplasm] ⇌ acetate [endoplasmic reticulum]
   Note: NOTES: added after Gapfilling (PR #185); MNXR95431

91. N2-Acetyl-L-ornithine amidohydrolase, EC 3.5.1.14, 3.5.1.16
   H2O + N(2)-acetyl-L-ornithine ⇌ acetate + ornithine  (cytoplasm)
   Genes: YJ75_SCHPO
   KEGG R00669; MetaNetX MNXR95377

92. orntithine transport
   H+ [extracellular] + ornithine [extracellular] ⇌ H+ [cytoplasm] + ornithine [cytoplasm]
   Genes: YI26_SCHPO or ISP5_SCHPO or AAT1_SCHPO or CAT1_SCHPO or YH81_SCHPO or YHE1_SCHPO or MEU22_SCHPO or CAT1_SCHPO
   MetaNetX MNXR102224

93. "L-ornithine,DPH:oxygen oxidoreductase (N5-hydroxylating)", EC 1.14.13.195, 1.14.13.196
   NADPH + ornithine + oxygen → H2O + NADP(+) + N(5)-hydroxy-L-ornithine  (cytoplasm)
   Genes: SIDA_SCHPO
   KEGG R10789; MetaNetX MNXR114105

94. L-methionine transport
   H+ [extracellular] + L-methionine [extracellular] ⇌ H+ [cytoplasm] + L-methionine [cytoplasm]
   Genes: YI26_SCHPO or ISP5_SCHPO or AAT1_SCHPO or CAT1_SCHPO or YH81_SCHPO or YHE1_SCHPO or MEU22_SCHPO or CAT1_SCHPO
   MetaNetX MNXR101490

95. L-methionine:thioredoxin-disulfide S-oxidoreductase, EC 1.8.4.11
   H2O + L-methionine + TRX1 disulphide ⇌ TRX1 + L-methionine (S)-S-oxide  (cytoplasm)
   Genes: MSRA_SCHPO
   KEGG R07606; MetaNetX MNXR101484
   Note: NOTES: added after new annotation (PR #142)

96. hydrogen peroxide reductase (thioredoxin), EC 1.11.1.15
   hydrogen peroxide + TRX1 → 2 H2O + TRX1 disulphide  (cytoplasm)
   Genes: TPX1_SCHPO and TRX1_SCHPO

97. oxidized thioredoxin transport
   TRX1 disulphide [cytoplasm] ⇌ TRX1 disulphide [peroxisome]
   MetaNetX MNXR104921

98. TRX1 disulphide transport
   TRX1 disulphide [cytoplasm] ⇌ TRX1 disulphide [nucleus]
   Note: NOTES: added after Gapfilling (PR #185); MNXR104921

99. ribonucleoside-triphosphate reductase (ATP)
   ATP + TRX1 → dATP + H2O + TRX1 disulphide  (cytoplasm)
   Genes: TRX1_SCHPO
   KEGG R02014; MetaNetX MNXR104070

100. dATP deamination
   dATP + H+ + H2O → ammonium + dITP  (cytoplasm)
   MetaNetX MNXR97174

101. Inosine triphosphate pyrophosphatase (ITPase) (Inosine triphosphatase) (EC 3.6.1.9) (Hydroxylaminopurine sensitivity protein 1) (Non-canonical purine NTP pyrophosphatase) (Non-standard purine NTP pyrophosphatase) (Nucleoside-triphosphate diphosphatase) (Nucleoside-triphosphate pyrophosphatase) (NTPase)
   dATP + H2O → dAMP + diphosphate + H+  (cytoplasm)
   Genes: ITPA_SCHPO
   Note: NOTES: added after new annotation (PR #142)

102. deoxyadenylate kinase
   ATP + dAMP ⇌ ADP + dADP  (cytoplasm)
   Genes: KAD6_SCHPO
   MetaNetX MNXR96117

103. dADP transport
   dADP [cytoplasm] ⇌ dADP [nucleus]
   MetaNetX MNXR97082

104. dADP deamination
   dADP + H+ + H2O → ammonium + dIDP  (cytoplasm)

105. DNA pseudoreaction
   0.0036 dAMP + 0.0024 dCMP + 0.0024 dGMP + 0.0036 dTMP → DNA  (cytoplasm)

106. Endopolyphosphatase (EC 3.6.1.10) (Deoxyadenosine triphosphate phosphohydrolase) (dATP phosphohydrolase) (EC 3.6.1.-) (Exopolyphosphatase) (EC 3.6.1.11) (Phosphate metabolism protein 5)
   dATP + H2O → dADP + H+ + phosphate  (cytoplasm)
   Genes: PPN1_SCHPO
   Note: NOTES: added after new annotation (PR #142)

107. ribonucleoside-triphosphate reductase (CTP)
   CTP + TRX1 → dCTP + H2O + TRX1 disulphide  (cytoplasm)
   Genes: TRX1_SCHPO
   KEGG R02022; MetaNetX MNXR104076

108. ribonucleoside-triphosphate reductase (GTP)
   GTP + TRX1 → dGTP + H2O + TRX1 disulphide  (cytoplasm)
   Genes: TRX1_SCHPO
   KEGG R02020; MetaNetX MNXR104073

109. nucleoside-triphosphatase (dGTP)
   dGTP + H2O → dGDP + H+ + phosphate  (cytoplasm)
   MetaNetX MNXR102044

110. dGDP transport
   dGDP [cytoplasm] ⇌ dGDP [nucleus]
   MetaNetX MNXR97314

111. nucleoside-diphosphatase (dGDP)
   dGDP + H2O → dGMP + H+ + phosphate  (cytoplasm)
   MetaNetX MNXR101929

112. 2'-Deoxyguanosine 5'-triphosphate diphosphohydrolase, EC 3.6.1.9
   dGTP + H2O → dGMP + diphosphate + H+  (cytoplasm)
   Genes: ITPA_SCHPO
   KEGG R01855; MetaNetX MNXR102049
   Note: NOTES: added after new annotation (PR #142)

113. ribonucleoside-triphosphate reductase (UTP)
   UTP + TRX1 → dUTP + H2O + TRX1 disulphide  (cytoplasm)
   Genes: TRX1_SCHPO
   KEGG R02023; MetaNetX MNXR104079

114. reduced thioredoxin transport
   TRX1 [cytoplasm] ⇌ TRX1 [peroxisome]

115. 4-aminobutyrate transport
   gamma-aminobutyrate [cytoplasm] ⇌ gamma-aminobutyrate [mitochondrion]
   MetaNetX MNXR94993

116. D-serine ammonia-lyase, EC 4.3.1.18
   D-Serine ⇌ ammonium + pyruvate  (cytoplasm)
   Genes: DSD1_SCHPO
   KEGG R00221; MetaNetX MNXR104338
   Note: NOTES: added after new annotation (PR #142)

117. pyruvate:pyruvate acetaldehydetransferase (decarboxylating); (S)-2-acetolactate pyruvate-lyase (carboxylating), EC 2.2.1.6
   H+ + 2 pyruvate → carbon dioxide + (2S)-2-acetolactate  (cytoplasm)
   KEGG R00226; MetaNetX MNXR95271
   Note: NOTES: metabolites observed in metabolomics data (PR #156)

118. (R)-Lactate:D+ oxidoreductase, EC 1.1.1.28
   H+ + NADH + pyruvate → (R)-lactate + NAD  (cytoplasm)
   Genes: DDH1_SCHPO or DDH2_SCHPO
   KEGG R00704; MetaNetX MNXR101037

119. D-lactate transport
   (R)-lactate [cytoplasm] + H+ [cytoplasm] → (R)-lactate [mitochondrion] + H+ [mitochondrion]
   MetaNetX MNXR97838

120. (R)-lactate hydro-lyase, EC 4.2.1.130
   (R)-lactate + H+ ⇌ H2O + methylglyoxal  (cytoplasm)
   Genes: HSP33_SCHPO or HSP32_SCHPO or HSP31_SCHPO
   KEGG R09796; MetaNetX MNXR100354
   Note: NOTES: added after new annotation (PR #142)

121. (R)-lactate hydro-lyase, EC 4.2.1.130
   H2O + methylglyoxal → (R)-lactate + H+  (cytoplasm)
   Genes: HSP35_SCHPO
   KEGG R09796; MetaNetX MNXR100354

122. Lactaldehyde:D+ 1-oxidoreductase, EC 1.1.1.2, 1.1.1.21
   (S)-lactaldehyde + NAD ⇌ H+ + methylglyoxal + NADH  (cytoplasm)
   Genes: GLD1_SCHPO
   KEGG R01787; MetaNetX MNXR104286

123. (S)-Lactate:D+ oxidoreductase, EC 1.1.1.27
   (S)-lactate + NAD ⇌ H+ + NADH + pyruvate  (cytoplasm)
   Genes: LDH_SCHPO
   KEGG R00703; MetaNetX MNXR101040

124. thiazole phosphate synthesis (xylulose 5-phosphate)
   D-xylulose 5-phosphate + H+ + L-cysteine + L-glycine + O-acetyl-L-homoserine → 4-methyl-5-(2-phosphonooxyethyl)thiazole + acetate + ammonium + carbon dioxide + gamma-aminobutyrate + 3 H2O + pyruvate  (cytoplasm)
   MetaNetX MNXR104859

125. L-cysteinylglycine dipeptidase, EC 3.4.13.-
   H2O + L-cysteinylglycine ⇌ L-cysteine + L-glycine  (cytoplasm)
   Genes: DUG1_SCHPO
   KEGG R00899; MetaNetX MNXR95828
   Note: NOTES: added after new annotation (PR #142)

126. "hercynine,L-cysteine:oxygen [S-(hercyn-2-yl)-L-cysteine S-oxide-forming]", EC 1.14.99.51
   L-cysteine + oxygen + hercynine → H2O + S-(hercyn-2-yl)-L-cysteine S-oxide  (cytoplasm)
   Genes: EGT1_SCHPO
   KEGG R11014; MetaNetX MNXR114318

127. glycine transport
   H+ [extracellular] + L-glycine [extracellular] ⇌ H+ [cytoplasm] + L-glycine [cytoplasm]
   Genes: YI26_SCHPO or ISP5_SCHPO or PUT4_SCHPO or YCV4_SCHPO or AAT1_SCHPO or CAT1_SCHPO or YH81_SCHPO or YHE1_SCHPO or MEU22_SCHPO or CAT1_SCHPO
   MetaNetX MNXR100368

128. glycine transport
   L-glycine [cytoplasm] ⇌ L-glycine [mitochondrion]
   Genes: YD1K_SCHPO
   MetaNetX MNXR100371

129. Cys-Gly metallodipeptidase DUG1 (EC 3.4.13.-) (Deficient in utilization of glutathione protein 1) (GSH degradosomal complex subunit DUG1)
   H2O + R-S-Cysteinylglycine ⇌ L-glycine + S-Substituted L-cysteine  (cytoplasm)
   Genes: DUG1_SCHPO
   KEGG R04951; MetaNetX MNXR109244
   Note: NOTES: added after new annotation (PR #142)

130. D-aminoacyl-tRNA deacylase (DTD) (EC 3.1.1.96) (D-tyrosyl-tRNA(Tyr) deacylase) (Gly-tRNA(Ala) deacylase) (EC 3.1.1.-)
   H2O + Glycyl-tRNA(Ala) ⇌ L-glycine + tRNA(Ala)  (cytoplasm)
   Genes: DTD_SCHPO
   Note: NOTES: added after new annotation (PR #142)

131. Thiamine thiazole synthase (Thiazole biosynthetic enzyme)
   L-glycine + NAD + Sulfur donor ⇌ 3 H2O + nicotinamide + ADP-5-ethyl-4-methylthiazole-2-carboxylate  (cytoplasm)
   Genes: THI4_SCHPO
   KEGG R10685; MetaNetX MNXR114005
   Note: NOTES: added after new annotation (PR #142)

132. nicotinamide N-methyltransferase, EC 2.1.1.-
   nicotinamide + S-adenosyl-L-methionine → 1-methylnicotinamide + S-adenosyl-L-homocysteine  (cytoplasm)
   Genes: EFM7_SCHPO
   KEGG R01269; MetaNetX MNXR101981

133. S-adenosyl-L-homocysteine transport
   S-adenosyl-L-homocysteine [cytoplasm] ⇌ S-adenosyl-L-homocysteine [mitochondrion]
   MetaNetX MNXR95626

134. S-adenosyl-L-homocysteine transport, cytoplasm-ER membrane
   S-adenosyl-L-homocysteine [cytoplasm] ⇌ S-adenosyl-L-homocysteine [endoplasmic reticulum membrane]
   MetaNetX MNXR95626

135. S-Adenosyl-L-methionine:protein-C-terminal-S-farnesyl-L-cysteine O-methyltransferase, EC 2.1.1.100
   S-adenosyl-L-methionine + Protein C-terminal S-farnesyl-L-cysteine ⇌ S-adenosyl-L-homocysteine + Protein C-terminal S-farnesyl-L-cysteine methyl ester  (cytoplasm)
   Genes: MAM4_SCHPO
   KEGG R04496; MetaNetX MNXR108926
   Note: NOTES: added after new annotation (PR #142)

136. S-adenosyl-L-methionine:carnosine N-methyltransferase, EC 2.1.1.22
   S-adenosyl-L-methionine + carnosine ⇌ H+ + S-adenosyl-L-homocysteine + anserine  (cytoplasm)
   Genes: CARME_SCHPO
   KEGG R02144; MetaNetX MNXR107333
   Note: NOTES: added after new annotation (PR #142)

137. S-adenosyl-L-methionine:2-Hydroxyestrone O-methyltransferase, EC 1.4.3.21, 1.4.3.6
   S-adenosyl-L-methionine + 2-hydroxyestrone ⇌ H+ + S-adenosyl-L-homocysteine + 2-methoxyestrone  (cytoplasm)
   Genes: COMT2_SCHPO or COMT1_SCHPO
   KEGG R06154; MetaNetX MNXR110040

138. R04764, EC 2.1.1.6
   S-adenosyl-L-methionine + 2-hydroxy-17beta-estradiol ⇌ H+ + S-adenosyl-L-homocysteine + 2-methoxy-17beta-estradiol  (cytoplasm)
   Genes: COMT2_SCHPO or COMT1_SCHPO
   KEGG R04762; MetaNetX MNXR103527

139. nicotinamide diffusion
   nicotinamide [cytoplasm] ⇌ nicotinamide [nucleus]
   MetaNetX MNXR101918

140. Glycine transport (vacuole)
   H+ [cytoplasm] + L-glycine [cytoplasm] ⇌ H+ [vacuole] + L-glycine [vacuole]
   MetaNetX MNXR100368
   Note: NOTES: added after the Biolog update (PR #149); rhea:28899;L-glycine_N Source

141. glycine:oxygen oxidoreductase (deaminating);Aminoacetic acid:oxygen oxidoreductase (deaminating), EC 1.4.3.19, 1.4.3.3
   H2O + L-glycine + oxygen → ammonium + glyoxylate + hydrogen peroxide  (cytoplasm)
   Genes: OXDA_SCHPO
   KEGG R00366; MetaNetX MNXR100352

142. glyoxylate transport
   glyoxylate [cytoplasm] ⇌ glyoxylate [peroxisome]
   MetaNetX MNXR100306

143. Glycolate:NAD+ oxidoreductase, EC 1.1.1.26
   NAD + glycolate ⇌ glyoxylate + H+ + NADH  (cytoplasm)
   Genes: YEAA_SCHPO
   KEGG R00717; MetaNetX MNXR100331
   Note: NOTES: added after new annotation (PR #142)

144. 3-oxalomalate glyoxylate-lyase (oxaloacetate-forming), EC 4.1.3.13
   3-oxalomalate(3-) ⇌ glyoxylate + oxaloacetate  (cytoplasm)
   KEGG R00477; MetaNetX MNXR106549
   Note: NOTES: added after the Biolog update (PR #149); rhea:22032;3-oxalomalate(3-)_C Source

145. seed:rxn00681
   2-hydroxyglutarate ⇌ glyoxylate + 3 H+ + propionyl-CoA  (cytoplasm)
   MetaNetX MNXR134240
   Note: NOTES: metabolites observed in metabolomics data (PR #156)

146. malate/beta-methylmalate synthase, EC 2.3.3.-
   glyoxylate + H2O + propionyl-CoA → coenzyme A + H+ + (2R,3S)-3-methylmalate  (cytoplasm)
   MetaNetX MNXR121603
   Note: NOTES: metabolites observed in metabolomics data (PR #156)

147. (2R,3S)-3-methylmalate:NAD+ oxidoreductase, EC 1.1.1.-, 1.1.1.85
   NAD + (2R,3S)-3-methylmalate → 2-oxobutanoate + carbon dioxide + NADH  (cytoplasm)
   KEGG R00994; MetaNetX MNXR106779
   Note: NOTES: metabolites observed in metabolomics data (PR #156)

148. propionyl-CoA transport
   ATP [cytoplasm] + H2O [cytoplasm] + propionyl-CoA [cytoplasm] → ADP [mitochondrion] + H+ [mitochondrion] + phosphate [mitochondrion] + propionyl-CoA [mitochondrion]
   Note: NOTES: added after Gapfilling (PR #185); MNXR106312

149. oxaloacetate transport
   H+ [cytoplasm] + oxaloacetate [cytoplasm] → H+ [mitochondrion] + oxaloacetate [mitochondrion]
   Genes: OAC1_SCHPO
   MetaNetX MNXR102102

150. oxaloacetate transport
   oxaloacetate [cytoplasm] ⇌ oxaloacetate [extracellular]
   MetaNetX MNXR102100

151. threo-3-hydroxy-L-aspartate ammonia-lyase, EC 4.3.1.16
   Threo-3-hydroxy-L-aspartate ⇌ ammonium + oxaloacetate  (cytoplasm)
   Genes: SRR_SCHPO
   KEGG R05758; MetaNetX MNXR109814
   Note: NOTES: added after new annotation (PR #142)

152. 2-oxoglutarate transport
   2-oxoglutarate [extracellular] ⇌ 2-oxoglutarate [cytoplasm]
   MetaNetX MNXR95663

153. 2-oxoglutarate transport
   2-oxoglutarate [cytoplasm] ⇌ 2-oxoglutarate [nucleus]
   MetaNetX MNXR95663

154. AKG transporter, peroxisome
   2-oxoglutarate [cytoplasm] ⇌ 2-oxoglutarate [peroxisome]
   MetaNetX MNXR95663

155. Deaminated glutathione amidase (dGSH amidase) (EC 3.5.1.-) (Nitrilase homolog 1)
   H2O + N-(4-oxoglutarate)-L-cysteinylglycine ⇌ 2-oxoglutarate + L-cysteinylglycine  (cytoplasm)
   Genes: NIT2_SCHPO
   KEGG R12024
   Note: NOTES: added after new annotation (PR #142)

156. Monoamide of a dicarboxylic acid amidohydrolase, EC 3.5.1.3
   H2O + 2-Oxoglutaramate ⇌ 2-oxoglutarate + ammonium  (cytoplasm)
   Genes: YAUB_SCHPO
   KEGG R03804; MetaNetX MNXR108439
   Note: NOTES: added after new annotation (PR #142)

157. phosphoglycerate dehydrogenase, EC 1.1.1.95
   NAD + 2-hydroxyglutarate ⇌ 2-oxoglutarate + H+ + NADH  (cytoplasm)
   KEGG R08198; MetaNetX MNXR111769
   Note: NOTES: metabolites observed in metabolomics data (PR #156)

158. beta-alanine:2-oxoglutarate aminotransferase, EC 2.6.1.19, 2.6.1.55
   2-oxoglutarate + beta-alanine ⇌ L-glutamate + 3-oxopropanoate  (cytoplasm)
   KEGG R00908; MetaNetX MNXR95862
   Note: NOTES: metabolites observed in metabolomics data (PR #156)

159. L-glutamate transport
   H+ [extracellular] + L-glutamate [extracellular] ⇌ H+ [cytoplasm] + L-glutamate [cytoplasm]
   Genes: YI26_SCHPO or ISP5_SCHPO or YCUB_SCHPO or YCV4_SCHPO or AAT1_SCHPO or CAT1_SCHPO or YH81_SCHPO or YHE1_SCHPO or MEU22_SCHPO or CAT1_SCHPO
   MetaNetX MNXR100300

160. aspartate-glutamate transporter
   L-aspartate [cytoplasm] + L-glutamate [peroxisome] ⇌ L-aspartate [peroxisome] + L-glutamate [cytoplasm]
   MetaNetX MNXR96083

161. L-glutamate transport
   L-glutamate [cytoplasm] ⇌ L-glutamate [nucleus]
   MetaNetX MNXR100301

162. D-ribose 5-phosphate,D-glyceraldehyde 3-phosphate pyridoxal 5-phosphate-lyase (glutamine-hydrolyzing), EC 4.3.3.6, 3.5.1.2
   glyceraldehyde 3-phosphate + L-glutamine + aldehydo-D-ribose 5-phosphate ⇌ H+ + 3 H2O + L-glutamate + phosphate + pyridoxal 5'-phosphate  (cytoplasm)
   Genes: YFM8_SCHPO
   KEGG R10089; MetaNetX MNXR113465
   Note: NOTES: added after new annotation (PR #142)

163. D-ribulose 5-phosphate,D-glyceraldehyde 3-phosphate pyridoxal 5-phosphate-lyase, EC 4.3.3.6, 3.5.1.2
   D-ribulose 5-phosphate + glyceraldehyde 3-phosphate + L-glutamine ⇌ H+ + 3 H2O + L-glutamate + phosphate + pyridoxal 5'-phosphate  (cytoplasm)
   Genes: PDX1_SCHPO
   KEGG R07456; MetaNetX MNXR103369
   Note: NOTES: added after new annotation (PR #142)

164. 3-oxopropanoate carboxy-lyase, EC 4.1.1.-, 4.2.1.155
   H+ + 3-oxopropanoate → acetaldehyde + carbon dioxide  (cytoplasm)
   KEGG R06973; MetaNetX MNXR110693
   Note: NOTES: metabolites observed in metabolomics data (PR #156)

165. acetaldehyde transport
   acetaldehyde [mitochondrion] ⇌ acetaldehyde [cytoplasm]
   MetaNetX MNXR95212

166. acetaldehyde transport
   acetaldehyde [extracellular] ⇌ acetaldehyde [cytoplasm]
   MetaNetX MNXR95212

167. putrescine:2-oxoglutarate aminotransferase, EC 1.6.1.2, 1.6.1.5
   2-oxoglutarate + putrescine → 4-aminobutanal + L-glutamate  (cytoplasm)
   Genes: YAV5_SCHPO
   MetaNetX MNXR104804

168. 4-aminobutanal transport
   4-aminobutanal [cytoplasm] ⇌ 4-aminobutanal [mitochondrion]
   MetaNetX MNXR94992

169. 4-aminobutanal:NAD+ 1-oxidoreductase; 4-aminobutyraldehyde:NAD+ oxidoreductase, EC 1.2.1.3
   4-aminobutanal + H2O + NAD → gamma-aminobutyrate + 2 H+ + NADH  (cytoplasm)
   Genes: BADH_SCHPO
   KEGG R02549; MetaNetX MNXR95191
   Note: NOTES: added after new annotation (PR #142)

170. L-cysteinylglycine transport
   H+ [cytoplasm] + L-cysteinylglycine [cytoplasm] ⇌ H+ [mitochondrion] + L-cysteinylglycine [mitochondrion]
   Note: NOTES: added after Gapfilling (PR #185); MNXR97002

171. Deaminated glutathione amidase (dGSH amidase) (EC 3.5.1.-) (Nitrilase homolog 1)
   H2O + N-(4-oxoglutarate)-L-cysteinylglycine ⇌ 2-oxoglutarate + L-cysteinylglycine  (mitochondrion)
   Genes: NIT2_SCHPO
   KEGG R12024
   Note: NOTES: added after new annotation (PR #142)

172. 2-aminobutyrate transport
   H+ [extracellular] + 2-aminobutanoate [extracellular] ⇌ H+ [cytoplasm] + 2-aminobutanoate [cytoplasm]
   Note: NOTES: added after the Biolog update (PR #149); 2-aminobutanoate_N Source

173. O4-succinyl-L-homoserine:hydrogen sulfide S-(3-amino-3-carboxypropyl)transferase; O-succinyl-L-homoserine succinate-lyase (adding hydrogen sulfide), EC 2.5.1.-, 2.5.1.48
   hydrogen sulfide + O-succinyl-L-homoserine ⇌ L-homocysteine + succinate  (cytoplasm)
   Genes: MET7_SCHPO
   KEGG R01288; MetaNetX MNXR104382
   Note: NOTES: added after the Biolog update (PR #149); rhea:27826;L-methionine_N Source

174. 4-hydroxybenzoate formation
   4-hydroxybenzoyl-CoA + H2O → 4-hydroxybenzoate + coenzyme A + H+  (mitochondrion)
   KEGG R01301; MetaNetX MNXR95011

175. 4-hydroxybenzoate transport
   4-hydroxybenzoate [cytoplasm] ⇌ 4-hydroxybenzoate [mitochondrion]
   MetaNetX MNXR95013

176. 4PP-IP5 depyrophosphorylation to IP6, EC 2.7.4.21, 2.7.4.24, 3.6.1.52, 3.6.1.60
   4-diphospho-1D-myo-inositol pentakisphosphate + H2O ⇌ 2 H+ + myo-inositol hexakisphosphate + phosphate  (cytoplasm)
   Genes: VIP1_SCHPO or APS1_SCHPO
   KEGG R05779; MetaNetX MNXR103044

177. 6PP-IP5 depyrophosphorylation to IP6, EC 2.7.4.21, 2.7.4.24, 3.6.1.52, 3.6.1.60
   6-diphospho-1D-myo-inositol pentakisphosphate + H2O ⇌ 2 H+ + myo-inositol hexakisphosphate + phosphate  (cytoplasm)
   Genes: VIP1_SCHPO or APS1_SCHPO
   KEGG R05779; MetaNetX MNXR103044

178. inositol hexakisphosphate transport
   myo-inositol hexakisphosphate [cytoplasm] ⇌ myo-inositol hexakisphosphate [nucleus]
   MetaNetX MNXR101585

179. myo-inositol phosphate transport via diffusion (extracellular to periplasm)
   myo-inositol hexakisphosphate [extracellular] ⇌ myo-inositol hexakisphosphate [cytoplasm]
   MetaNetX MNXR101585
   Note: NOTES: added after the Biolog update (PR #149); seed:rxn08925;myo-inositol hexakisphosphate_P Source

180. 5-diphosphoinositol-1,2,3,4,6-pentakisphosphate diphosphohydrolase, EC 3.6.1.52, 3.6.1.60
   5-diphospho-1D-myo-inositol pentakisphosphate + H2O → 2 H+ + myo-inositol hexakisphosphate + phosphate  (cytoplasm)
   Genes: APS1_SCHPO
   KEGG R05779; MetaNetX MNXR103044

181. 5-methylthioribose-1-phosphate isomerase
   S-methyl-5-thio-alpha-D-ribose 1-phosphate ⇌ S-methyl-5-thio-D-ribulose 1-phosphate  (cytoplasm)
   Genes: MTNA_SCHPO
   KEGG R04420; MetaNetX MNXR101759

182. 5-methylthio-5-deoxy-D-ribulose 1-phosphate dehydratase
   S-methyl-5-thio-D-ribulose 1-phosphate → 5-(methylsulfanyl)-2,3-dioxopentyl phosphate + H2O  (cytoplasm)
   Genes: MTNB_SCHPO or YFY6_SCHPO
   KEGG R07392; MetaNetX MNXR101445

183. 5PP-IP5 pyrophosphorylation to 4,5-PP2-IP4, EC 2.7.4.21, 2.7.4.24
   5-diphospho-1D-myo-inositol pentakisphosphate + 2 H+ + phosphate ⇌ 4,5-bis(diphospho)-1D-myo-inositol tetrakisphosphate + H2O  (cytoplasm)
   Genes: VIP1_SCHPO

184. 5PP-IP5 pyrophosphorylation to 5,6-PP2-IP4, EC 2.7.4.21, 2.7.4.24
   5-diphospho-1D-myo-inositol pentakisphosphate + 2 H+ + phosphate ⇌ 5,6-bis(diphospho)-1D-myo-inositol tetrakisphosphate + H2O  (cytoplasm)
   Genes: VIP1_SCHPO

185. diphosphoinositol-1,3,4,6-tetrakisphosphate diphosphohydrolase, EC 3.6.1.52, 3.6.1.60
   5,6-bis(diphospho)-1D-myo-inositol tetrakisphosphate + 3 H2O → 6 H+ + myo-inositol 1,3,4,5,6-pentakisphosphate + 3 phosphate  (cytoplasm)
   Genes: APS1_SCHPO

186. 1D-myo-inositol 1,3,4,5,6-pentakisphosphate diffusion
   myo-inositol 1,3,4,5,6-pentakisphosphate [cytoplasm] ⇌ myo-inositol 1,3,4,5,6-pentakisphosphate [nucleus]
   MetaNetX MNXR125284